CTP biosynthesis via de novo pathway in Thermoanaerobacterium saccharolyticum JW/SL-YS485

Class: Pyrimidine metabolism. Proteins placed by automatic annotation (unreviewed entries).

Sub-pathway: UDP from UMP (UMPK route)
Step 1 of 1: UMP kinase (EC 2.7.4.22). Genes: pyrH (Tsac_1813, I3VWC4)
  UMP + ATP = UDP + ADP [RHEA:24400]

Sub-pathway: CTP from UDP
Step 2 of 2: CTP synthase (glutamine hydrolyzing) (EC 6.3.4.2). Genes: pyrG (Tsac_0366, I3VSA1)
  UTP + L-glutamine + ATP + H2O = CTP + L-glutamate + ADP + phosphate + 2 H(+) [RHEA:26426]
  L-glutamine + H2O = L-glutamate + NH4(+) [RHEA:15889]
  UTP + NH4(+) + ATP = CTP + ADP + phosphate + 2 H(+) [RHEA:16597]
